One subsystem of EMBL GEMs Clostridium cellulolyticum H10 H10 ATCC 35319, a genome-scale metabolic model of Clostridium cellulolyticum H10 H10 ATCC 35319: 7 reactions and 11 genes.
The model file names no subsystems; reactions are grouped by the subsystem or pathway that their identifiers have in BiGG, VMH, KEGG or MetaCyc, so a group may be only a fragment of its pathway.

1. Quinon:iron(III) oxidoreductase
   2 Fe3+ [extracellular space] + Ubiquinol [cytosol] -> 2 Fe2+ [extracellular space] + 2 H+ [extracellular space] + Ubiquinone [cytosol]

2. NADH dehydrogenase
   3 H+ [cytosol] + NADH [cytosol] + Ubiquinone [cytosol] -> NAD+ [cytosol] + 2 H+ [extracellular space] + Ubiquinol [cytosol]
   Genes: WP_015925667.1 or WP_015925670.1 or WP_015925732.1 or WP_041706744.1

3. Ferredoxin NADH linked hydrogenase
   3 H+ + NADH + Ferredoxin (reduced form 4:2) -> 2 H2 + NAD+ + Ferredoxin (oxidized form 4:2)  (cytosol)
   Genes: (WP_015925666.1 and WP_015925667.1 and WP_015925670.1) or (WP_015925670.1 and WP_015925732.1 and WP_015925733.1)

4. Ferredoxin NADPH linked hydrogenase
   2 H2 + NADP+ + Ferredoxin (oxidized form 4:2) <-> 3 H+ + NADPH + Ferredoxin (reduced form 4:2)  (cytosol)
   Genes: WP_015925666.1 and WP_015925667.1 and WP_015925670.1

5. NAD:FAD oxidoreductase
   FADH2 + 2 NAD+ + Ferredoxin (reduced form 4:2) <-> FAD + 2 NADH + Ferredoxin (oxidized form 4:2)  (cytosol)
   Genes: WP_015925075.1 and WP_015925076.1

6. Rubredoxin oxidoreductase
   NADH + 2 Rubredoxin oxidized -> H+ + NAD+ + 2 Rubredoxin reduced  (cytosol)
   Genes: (WP_015924425.1 and WP_041706927.1) or (WP_015926698.1 and WP_041706927.1)

7. Rubredoxin oxygen reductase
   4 H+ + O2 + 4 Rubredoxin reduced -> 2 H2O + 4 Rubredoxin oxidized  (cytosol)

Genes: WP_015925666.1, WP_015925667.1, WP_015925670.1, WP_015925732.1, WP_015925733.1, WP_015925075.1, WP_015925076.1, WP_041706744.1, WP_015924425.1, WP_041706927.1, WP_015926698.1

Subsystem: Energy Metabolism